Pathway: RNA degradation - Xanthomonas citri subsp. citri 306
KEGG pathway xac03018
Organism: Xanthomonas citri subsp. citri 306 (Prokaryotes > Bacteria > other Gammaproteobacteria > Xanthomonas)
The steps and any description are KEGG's general ones. This genome's genes are matched to them by orthology.
Class: Genetic Information Processing > Folding, sorting and degradation

The correct processing, quality control and turnover of cellular RNA molecules are critical to many aspects in the expression of genetic information. In eukaryotes, two major pathways of mRNA decay exist and both pathways are initiated by poly(A) shortening of the mRNA. In the 5' to 3' pathway, this is followed by decapping which then permits the 5' to 3' exonucleolytic degradation of transcripts. In the 3' to 5' pathway, the exosome, a large multisubunit complex, plays a key role. The exosome exists in archaeal cells, too. In bacteria, endoribonuclease E, a key enzyme involved in RNA decay and processing, organizes a protein complex called degradosome. RNase E or R interacts with the phosphate-dependent exoribonuclease polynucleotide phosphorylase, DEAD-box helicases, and additional factors in the RNA-degrading complex.

Genes
* nudH (XAC0491): probable (di)nucleoside polyphosphate hydrolase [K08311; EC 3.6.1.-]
* rne (XAC2111): ribonuclease E [K08300; EC 3.1.26.12]
* rhlB (XAC3829): ATP-dependent RNA helicase [K03732; EC 5.6.2.7]
* eno (XAC1719): enolase [K01689; EC 4.2.1.11]
* pnp (XAC2683): polynucleotide phosphorylase [K00962; EC 2.7.7.8]
* rhlE (XAC3610): ATP-dependent RNA helicase [K11927; EC 5.6.2.7]
* vacB (XAC1567): RNase R [K12573; EC 3.1.13.1]
* deaD (XAC2813): ATP-dependent RNA helicase [K05592; EC 5.6.2.7]
* recQ (XAC3124): DNA helicase [K03654; EC 5.6.2.4]
* rho (XAC3831): transcription termination factor Rho [K03628]
* dnaK (XAC1522): DnaK protein [K04043]
* groEL (XAC0542): 60 kDa chaperonin [K04077; EC 5.6.1.7]
* hfq (XAC1735): host factor-I protein [K03666]
* ppk (XAC1040): polyphosphate kinase [K00937; EC 2.7.4.1]
* XAC0941: transcriptional regulator [K22468; EC 2.7.4.34]
* pcnB (XAC1783): polynucleotide adenyltransferase [K00970; EC 2.7.7.19]
